Organism: Davidia involucrata
Source: MapMan bin assignment (PLAZA 5.0)

Adenylate isopentenyltransferase (7):
Dinv11252, Dinv21075, Dinv31632, Dinv32954, Dinv38392, Dinv42090, Dinv44478

Phosphoribohydrolase (13):
Dinv09349, Dinv12329, Dinv13455, Dinv14151, Dinv22879, Dinv28004, Dinv31830, Dinv31924, Dinv32728, Dinv35760, Dinv39580, Dinv41895, Dinv43436

MapMan bin: Phytohormone action > cytokinin > biosynthesis
Identifier: 11.4.1
Parent bin: Phytohormone action > cytokinin
Child terms with annotated genes: Phytohormone action > cytokinin > biosynthesis > adenylate isopentenyltransferase (7); Phytohormone action > cytokinin > biosynthesis > cytokinin phosphoribohydrolase (13)
